Organism: Secundilactobacillus mixtipabuli. Proteins placed by automatic annotation (unreviewed entries).

Member: molybdopterin molybdotransferase (EC 2.10.1.1). Genes: moeA (IWT30_01444, A0A1Z5ICN3)
  adenylyl-molybdopterin + molybdate = Mo-molybdopterin + AMP + H(+) [RHEA:35047]
Member: GTP 3',8-cyclase (EC 4.1.99.22). Genes: moaA (IWT30_01468, A0A1Z5ICW7)
  GTP + AH2 + S-adenosyl-L-methionine = (8S)-3',8-cyclo-7,8-dihydroguanosine 5'-triphosphate + 5'-deoxyadenosine + L-methionine + A + H(+) [RHEA:49576]
Member: cyclic pyranopterin monophosphate synthase (EC 4.6.1.17). Genes: moaC (IWT30_01443, A0A1Z5ICG6)
  (8S)-3',8-cyclo-7,8-dihydroguanosine 5'-triphosphate = cyclic pyranopterin phosphate + diphosphate [RHEA:49580]
Other members. Genes: moaB (IWT30_01445, A0A1Z5ICU3)

Pathway: molybdopterin biosynthesis (cofactor biosynthesis) in Secundilactobacillus mixtipabuli.
